Protein modification > lipidation > glycophosphatidylinositol (GPI) anchor addition > GPI pre-assembly > phosphoethanolamine transferase-II (PIG-F)
Tarenaya hassleriana, MapMan bin assignment (PLAZA 5.0)

Identifier: 18.3.4.1.7
Parent bin: Protein modification > lipidation > glycophosphatidylinositol (GPI) anchor addition > GPI pre-assembly

Genes assigned to this bin (2):
- THA.LOC104808174
- THA.LOC104812419
